A KEGG organism pathway
Organism: Artibeus jamaicensis (Jamaican fruit-eating bat) (Eukaryotes > Animals > Mammals > Chiroptera)
Derived from the reference map by orthology, which does not show that the pathway is active here.

Reactions:
- OPC8-CoA => trans-2-Enoyl-OPC8-CoA. OPC8-CoA + FAD <=> trans-2-Enoyl-OPC8-CoA + FADH2 (R07888, EC 1.3.3.6). Catalysed by acyl-CoA oxidase: ACOX3 (119035509), ACOX1 (119058484), 119059070.
- 3-Oxo-OPC8-CoA => OPC6-CoA. OPC6-CoA + Acetyl-CoA <=> CoA + 3-Oxo-OPC8-CoA (R07891, EC 2.3.1.16). Catalysed by acetyl-CoA acyltransferase 1: ACAA1 (119051447).
- OPC6-CoA => trans-2-Enoyl-OPC6-CoA. OPC6-CoA + FAD <=> trans-2-Enoyl-OPC6-CoA + FADH2 (R07892, EC 1.3.3.6). Catalysed by acyl-CoA oxidase: ACOX3, ACOX1, 119059070.
- 3-Oxo-OPC6-CoA => OPC4-CoA. OPC4-CoA + Acetyl-CoA <=> CoA + 3-Oxo-OPC6-CoA (R07895, EC 2.3.1.16). Catalysed by acetyl-CoA acyltransferase 1: ACAA1.
- OPC4-CoA => trans-2-Enoyl-OPC4-CoA. OPC4-CoA + FAD <=> trans-2-Enoyl-OPC4-CoA + FADH2 (R07896, EC 1.3.3.6). Catalysed by acyl-CoA oxidase: ACOX3, ACOX1, 119059070.
- 3-Oxo-OPC4-CoA => (+)-7-Isojasmonic acid CoA. (+)-7-Isojasmonic acid CoA + Acetyl-CoA <=> CoA + 3-Oxo-OPC4-CoA (R07899, EC 2.3.1.16). Catalysed by acetyl-CoA acyltransferase 1: ACAA1.
- (9Z,12Z,15Z)-Octadecatrienoic acid => Stearidonic acid. (9Z,12Z,15Z)-Octadecatrienoic acid + Reduced acceptor + Oxygen <=> Stearidonic acid + Acceptor + 2 H2O (R07861, EC 1.14.19.-). Catalysed by acyl-CoA 6-desaturase (Delta-6 desaturase): FADS2 (119043681).
- Phosphatidylcholine => (9Z,12Z,15Z)-Octadecatrienoic acid. Phosphatidylcholine + H2O <=> 1-Acyl-sn-glycero-3-phosphocholine + (9Z,12Z,15Z)-Octadecatrienoic acid (R07859, EC 3.1.1.4). Catalysed by secretory phospholipase A2: PLA2G12B (119038110), PLA2G2E (119045373), PLA2G2D (119045393), PLA2G2A (119045394), PLA2G5 (119045395), PLA2G2C (119045396), PLA2G2F (119045409), PLA2G10 (119046270), PLA2G12A (119057353), PLA2G1B (119057473), PLA2G3 (119064915); phospholipase B1, membrane-associated: PLB1 (119050449); cytosolic phospholipase A2: PLA2G4A (119059728), PLA2G4B (119061268), PLA2G4E (119061284), PLA2G4F (119061309), PLA2G4D (119061310); calcium-independent phospholipase A2: PLA2G6 (119060262); HRAS-like suppressor 3: 119045505.
- Phosphatidylcholine => (9Z,12Z,15Z)-Octadecatrienoic acid. Phosphatidylcholine + H2O <=> 2-Acyl-sn-glycero-3-phosphocholine + (9Z,12Z,15Z)-Octadecatrienoic acid (R07860, EC 3.1.1.32). Catalysed by HRAS-like suppressor 3: 119045505.

The pathway described above: alpha-Linolenic acid metabolism - Artibeus jamaicensis (Jamaican fruit-eating bat)
KEGG pathway ajm00592
Class: Metabolism > Lipid metabolism
